Organism: Trifolium pratense
Source: MapMan bin assignment (PLAZA 5.0)

Genes assigned to this bin (4):
TPR.G39169, TPR.G19845, TPR.G8130, TPR.G22342

MapMan bin: Solute transport > carrier-mediated transport > APC superfamily > AAAP family > auxin transporter (AUX/LAX)
Identifier: 24.2.3.4.5
Parent bin: Solute transport > carrier-mediated transport > APC superfamily > AAAP family
